MapMan bin: Vesicle trafficking > endocytic trafficking > Retromer-mediated protein recycling > BLOC-1 regulatory complex > component BLOS1
Species: Physcomitrium patens
Database: MapMan bin assignment (PLAZA 5.0)
Identifier: 22.4.2.4.1
Parent bin: Vesicle trafficking > endocytic trafficking > Retromer-mediated protein recycling > BLOC-1 regulatory complex

Genes assigned to this bin (1):
- LOC112272941 (biogenesis of lysosome-related organelles complex 1 subunit 1)
